L-homocysteine biosynthesis in Anopheles melas

Class: Amino-acid biosynthesis. Proteins placed by automatic annotation (unreviewed entries).

Sub-pathway: L-homocysteine from S-adenosyl-L-homocysteine
Step 1 of 1: adenosylhomocysteinase (EC 3.13.2.1). Genes: AMEC001146 (A0A182TF09), AMEC016238 (A0A182U980)
  S-adenosyl-L-homocysteine + H2O = L-homocysteine + adenosine [RHEA:21708]
